# Valine, leucine and isoleucine degradation - Ureibacillus thermophilus
KEGG pathway uth00280
Organism: Ureibacillus thermophilus (Prokaryotes > Bacteria > Bacilli > Ureibacillus)
The steps and any description are KEGG's general ones. This genome's genes are matched to them by orthology.
Class: Metabolism > Amino acid metabolism

[Leucine degradation, leucine => acetoacetate + acetyl-CoA (module M00036, partly present)]
Step 1: L-Leucine <=> 4-Methyl-2-oxopentanoate. L-Leucine + 2-Oxoglutarate <=> 4-Methyl-2-oxopentanoate + L-Glutamate (R01090, EC 2.6.1.42). Catalysed by branched-chain amino acid aminotransferase: DKZ56_04115.
Step 2: 4-Methyl-2-oxopentanoate + Enzyme N6-(lipoyl)lysine => [Dihydrolipoyllysine-residue (2-methylpropanoyl)transferase] S-(3-methylbutanoyl)dihydrolipoyllysine. 4-Methyl-2-oxopentanoate + Thiamin diphosphate <=> 3-Methyl-1-hydroxybutyl-ThPP + CO2 (R07601, EC 1.2.4.4). Catalysed by 2-oxoisovalerate dehydrogenase E1 component subunit alpha: DKZ56_09630; 2-oxoisovalerate dehydrogenase E1 component subunit beta: DKZ56_09635. Then: 3-Methyl-1-hydroxybutyl-ThPP + Enzyme N6-(lipoyl)lysine <=> [Dihydrolipoyllysine-residue (2-methylpropanoyl)transferase] S-(3-methylbutanoyl)dihydrolipoyllysine + Thiamin diphosphate (R07602, EC 1.2.4.4). Catalysed by 2-oxoisovalerate dehydrogenase E1 component subunit alpha: DKZ56_09630; 2-oxoisovalerate dehydrogenase E1 component subunit beta: DKZ56_09635.
Step 3: [Dihydrolipoyllysine-residue (2-methylpropanoyl)transferase] S-(3-methylbutanoyl)dihydrolipoyllysine => 3-Methylbutanoyl-CoA + Enzyme N6-(dihydrolipoyl)lysine. 3-Methylbutanoyl-CoA + Enzyme N6-(dihydrolipoyl)lysine <=> CoA + [Dihydrolipoyllysine-residue (2-methylpropanoyl)transferase] S-(3-methylbutanoyl)dihydrolipoyllysine (R04097, EC 2.3.1.168). Catalysed by 2-oxoisovalerate dehydrogenase E2 component (dihydrolipoyl transacylase): DKZ56_09640.
Step 4: Enzyme N6-(dihydrolipoyl)lysine => Enzyme N6-(lipoyl)lysine. Enzyme N6-(dihydrolipoyl)lysine + NAD+ <=> Enzyme N6-(lipoyl)lysine + NADH + H+ (R07618, EC 1.8.1.4). Catalysed by dihydrolipoyl dehydrogenase: lpdA (DKZ56_04285), lpdA (DKZ56_06245), lpdA (DKZ56_08375), lpdA (DKZ56_09625).
Step 5: From the product of step 3: 3-Methylbutanoyl-CoA => 3-Methylcrotonyl-CoA. 3-Methylbutanoyl-CoA + FAD <=> 3-Methylcrotonyl-CoA + FADH2 (R04095, EC 1.3.8.7). Catalysed by acyl-CoA dehydrogenase: DKZ56_12760, DKZ56_14500.
Step 6: 3-Methylcrotonyl-CoA => 3-Methylglutaconyl-CoA. Reaction R04138. No gene is listed for this step.
Step 7: 3-Methylglutaconyl-CoA <=> (S)-3-Hydroxy-3-methylglutaryl-CoA. Reaction R02085. No gene is listed for this step.
Step 8: (S)-3-Hydroxy-3-methylglutaryl-CoA => Acetoacetate. (S)-3-Hydroxy-3-methylglutaryl-CoA <=> Acetyl-CoA + Acetoacetate (R01360, EC 4.1.3.4). Catalysed by hydroxymethylglutaryl-CoA lyase: DKZ56_09040.

[Propanoyl-CoA metabolism, propanoyl-CoA => succinyl-CoA (module M00741, partly present)]
Step 1: Propanoyl-CoA => (S)-Methylmalonyl-CoA. ATP + Propanoyl-CoA + HCO3- <=> ADP + Orthophosphate + (S)-Methylmalonyl-CoA (R01859, EC 6.4.1.3). Catalysed by propionyl-CoA carboxylase beta subunit: DKZ56_09670.
Step 2: (S)-Methylmalonyl-CoA <=> (R)-Methylmalonyl-CoA. (R)-Methylmalonyl-CoA <=> (S)-Methylmalonyl-CoA (R02765, EC 5.1.99.1). Catalysed by methylmalonyl-CoA/ethylmalonyl-CoA epimerase: mce (DKZ56_09665).
Step 3: (R)-Methylmalonyl-CoA <=> Succinyl-CoA (R00833, EC 5.4.99.2). Catalysed by methylmalonyl-CoA mutase: DKZ56_09645, DKZ56_09650.

[Further reactions]
  L-Leucine <=> 4-Methyl-2-oxopentanoate. L-Leucine + H2O + NAD+ <=> 4-Methyl-2-oxopentanoate + Ammonia + NADH + H+ (R01088, EC 1.4.1.9). Catalysed by leucine dehydrogenase: DKZ56_09620.
  3-Methyl-2-oxobutanoic acid + Thiamin diphosphate => 2-Methyl-1-hydroxypropyl-ThPP. 3-Methyl-2-oxobutanoic acid + Thiamin diphosphate <=> 2-Methyl-1-hydroxypropyl-ThPP + CO2 (R07599, EC 1.2.4.4). Catalysed by 2-oxoisovalerate dehydrogenase E1 component subunit alpha: DKZ56_09630; 2-oxoisovalerate dehydrogenase E1 component subunit beta: DKZ56_09635.
  2-Methyl-1-hydroxypropyl-ThPP + Enzyme N6-(lipoyl)lysine <=> [Dihydrolipoyllysine-residue (2-methylpropanoyl)transferase] S-(2-methylpropanoyl)dihydrolipoyllysine + Thiamin diphosphate (R07600, EC 1.2.4.4). Catalysed by 2-oxoisovalerate dehydrogenase E1 component subunit alpha: DKZ56_09630; 2-oxoisovalerate dehydrogenase E1 component subunit beta: DKZ56_09635.
  (S)-3-Methyl-2-oxopentanoic acid + Thiamin diphosphate => 2-Methyl-1-hydroxybutyl-ThPP. (S)-3-Methyl-2-oxopentanoic acid + Thiamin diphosphate <=> 2-Methyl-1-hydroxybutyl-ThPP + CO2 (R07603, EC 1.2.4.4). Catalysed by 2-oxoisovalerate dehydrogenase E1 component subunit alpha: DKZ56_09630; 2-oxoisovalerate dehydrogenase E1 component subunit beta: DKZ56_09635.
  Enzyme N6-(lipoyl)lysine + 2-Methyl-1-hydroxybutyl-ThPP => [Dihydrolipoyllysine-residue (2-methylpropanoyl)transferase] S-(2-methylbutanoyl)dihydrolipoyllysine + Thiamin diphosphate. 2-Methyl-1-hydroxybutyl-ThPP + Enzyme N6-(lipoyl)lysine <=> [Dihydrolipoyllysine-residue (2-methylpropanoyl)transferase] S-(2-methylbutanoyl)dihydrolipoyllysine + Thiamin diphosphate (R07604, EC 1.2.4.4). Catalysed by 2-oxoisovalerate dehydrogenase E1 component subunit alpha: DKZ56_09630; 2-oxoisovalerate dehydrogenase E1 component subunit beta: DKZ56_09635.
  [Dihydrolipoyllysine-residue (2-methylpropanoyl)transferase] S-(2-methylbutanoyl)dihydrolipoyllysine => (S)-2-Methylbutanoyl-CoA + Enzyme N6-(dihydrolipoyl)lysine. (S)-2-Methylbutanoyl-CoA + Enzyme N6-(dihydrolipoyl)lysine <=> CoA + [Dihydrolipoyllysine-residue (2-methylpropanoyl)transferase] S-(2-methylbutanoyl)dihydrolipoyllysine (R03174, EC 2.3.1.168). Catalysed by 2-oxoisovalerate dehydrogenase E2 component (dihydrolipoyl transacylase): DKZ56_09640.
  (S)-2-Methylbutanoyl-CoA => 2-Methylbut-2-enoyl-CoA. (S)-2-Methylbutanoyl-CoA + Acceptor <=> 2-Methylbut-2-enoyl-CoA + Reduced acceptor (R03172, EC 1.3.8.1, 1.3.8.7). Catalysed by butyryl-CoA dehydrogenase: DKZ56_04750; acyl-CoA dehydrogenase: DKZ56_12760, DKZ56_14500.
  2-Methylacetoacetyl-CoA => Propanoyl-CoA + Acetyl-CoA. Propanoyl-CoA + Acetyl-CoA <=> CoA + 2-Methylacetoacetyl-CoA (R00927, EC 2.3.1.16). Catalysed by acetyl-CoA acyltransferase: DKZ56_12840.
  Acetyl-CoA <=> Acetoacetyl-CoA. 2 Acetyl-CoA <=> CoA + Acetoacetyl-CoA (R00238, EC 2.3.1.16, 2.3.1.9). Catalysed by acetyl-CoA C-acetyltransferase: DKZ56_04735, DKZ56_07765, DKZ56_11165; acetyl-CoA acyltransferase: DKZ56_12840.
  [Dihydrolipoyllysine-residue (2-methylpropanoyl)transferase] S-(2-methylpropanoyl)dihydrolipoyllysine => 2-Methylpropanoyl-CoA + Enzyme N6-(dihydrolipoyl)lysine. 2-Methylpropanoyl-CoA + Enzyme N6-(dihydrolipoyl)lysine <=> CoA + [Dihydrolipoyllysine-residue (2-methylpropanoyl)transferase] S-(2-methylpropanoyl)dihydrolipoyllysine (R02662, EC 2.3.1.168). Catalysed by 2-oxoisovalerate dehydrogenase E2 component (dihydrolipoyl transacylase): DKZ56_09640.
  2-Methylpropanoyl-CoA => 2-Methylprop-2-enoyl-CoA. 2-Methylpropanoyl-CoA + Acceptor <=> 2-Methylprop-2-enoyl-CoA + Reduced acceptor (R02661, EC 1.3.8.1, 1.3.8.7). Catalysed by butyryl-CoA dehydrogenase: DKZ56_04750; acyl-CoA dehydrogenase: DKZ56_12760, DKZ56_14500.
  Acetoacetate <=> Acetoacetyl-CoA. Succinyl-CoA + Acetoacetate <=> Succinate + Acetoacetyl-CoA (R00410, EC 2.8.3.5). Catalysed by 3-oxoacid CoA-transferase subunit A: DKZ56_09005; 3-oxoacid CoA-transferase subunit B: DKZ56_09010.
  Acetoacetate => Acetoacetyl-CoA. ATP + Acetoacetate + CoA <=> AMP + Diphosphate + Acetoacetyl-CoA (R01357, EC 6.2.1.16). Catalysed by acetoacetyl-CoA synthetase: DKZ56_10945.
  L-Valine <=> 3-Methyl-2-oxobutanoic acid. L-Valine + 2-Oxoglutarate <=> 3-Methyl-2-oxobutanoic acid + L-Glutamate (R01214, EC 2.6.1.42). Catalysed by branched-chain amino acid aminotransferase: DKZ56_04115.
  L-Valine <=> 3-Methyl-2-oxobutanoic acid. L-Valine + H2O + NAD+ <=> 3-Methyl-2-oxobutanoic acid + Ammonia + NADH + H+ (R01434, EC 1.4.1.9). Catalysed by leucine dehydrogenase: DKZ56_09620.
  2-Methyl-3-oxopropanoate => Propanoyl-CoA. 2-Methyl-3-oxopropanoate + CoA + NAD+ <=> Propanoyl-CoA + CO2 + NADH + H+ (R00922, EC 1.2.1.27). Catalysed by malonate-semialdehyde dehydrogenase (acetylating) / methylmalonate-semialdehyde dehydrogenase: DKZ56_03855.
  L-Isoleucine <=> (S)-3-Methyl-2-oxopentanoic acid. L-Isoleucine + 2-Oxoglutarate <=> (S)-3-Methyl-2-oxopentanoic acid + L-Glutamate (R02199, EC 2.6.1.42). Catalysed by branched-chain amino acid aminotransferase: DKZ56_04115.
